Lipoprotein biosynthesis (diacylglyceryl transfer) in Methylobacterium radiodurans

Class: Protein modification. Proteins placed by automatic annotation (unreviewed entries).

Member: phosphatidylglycerol--prolipoprotein diacylglyceryl transferase (EC 2.5.1.145). Genes: lgt (DK427_16040, A0A2U8VTE5)
  L-cysteinyl-[prolipoprotein] + a 1,2-diacyl-sn-glycero-3-phospho-(1'-sn-glycerol) = an S-1,2-diacyl-sn-glyceryl-L-cysteinyl-[prolipoprotein] + sn-glycerol 1-phosphate + H(+) [RHEA:56712]
